RNA biosynthesis > transcriptional regulation > WRKY transcription factor activity
Zea mays, MapMan bin assignment (PLAZA 5.0)

Identifier: 15.5.22
Parent bin: RNA biosynthesis > transcriptional regulation
Child terms with annotated genes: RNA biosynthesis > transcriptional regulation > WRKY transcription factor activity > transcription factor (WRKY) (121); RNA biosynthesis > transcriptional regulation > WRKY transcription factor activity > WRKY-regulatory transcriptional co-factor (VQ) (9)

RNA biosynthesis > transcriptional regulation > WRKY transcription factor activity > transcription factor (WRKY) (121):
- LOC100147737 (uncharacterized LOC100147737)
- LOC100191170 (uncharacterized LOC100191170)
- LOC100191206 (uncharacterized LOC100191206)
- LOC100191630 (uncharacterized LOC100191630)
- LOC100191937 (uncharacterized LOC100191937)
- LOC100192069 (uncharacterized LOC100192069)
- LOC100193434 (putative WRKY transcription factor 30)
- LOC100193498 (putative WRKY transcription factor 50)
- LOC100194255 (uncharacterized LOC100194255)
- LOC100216719 (uncharacterized LOC100216719)
- LOC100273049 (uncharacterized LOC100273049)
- LOC100274230 (uncharacterized LOC100274230)
- LOC100275623 (uncharacterized LOC100275623)
- LOC100277272 (uncharacterized LOC100277272)
- LOC100277808 (uncharacterized LOC100277808)
- LOC100279301 (uncharacterized LOC100279301)
- LOC100279449 (uncharacterized LOC100279449)
- LOC100279570 (uncharacterized LOC100279570)
- LOC100279793 (uncharacterized LOC100279793)
- LOC100280248 (uncharacterized LOC100280248)
- LOC100280700 (uncharacterized LOC100280700)
- LOC100280812 (WRKY55 - superfamily of TFs having WRKY and zinc finger domains)
- LOC100280987 (uncharacterized LOC100280987)
- LOC100281160 (uncharacterized LOC100281160)
- LOC100281232 (uncharacterized LOC100281232)
- LOC100281244 (uncharacterized LOC100281244)
- LOC100281370 (WRKY DNA binding domain containing protein)
- LOC100281430 (uncharacterized LOC100281430)
- LOC100281507 (uncharacterized LOC100281507)
- LOC100281558 (uncharacterized LOC100281558)
- LOC100281947 (uncharacterized LOC100281947)
- LOC100282240 (WRKY23 - superfamily of TFs having WRKY and zinc finger domains)
- LOC100283460 (uncharacterized LOC100283460)
- LOC100284462 (uncharacterized LOC100284462)
- LOC100284463 (uncharacterized LOC100284463)
- LOC100285086 (WRKY transcription factor 4)
- LOC100285217 (WRKY74 - superfamily of TFs having WRKY and zinc finger domains)
- LOC100285361 (uncharacterized LOC100285361)
- LOC100285549 (uncharacterized LOC100285549)
- LOC100285621 (WRKY39v2 - superfamily of TFs having WRKY and zinc finger domains)
- LOC100286379 (WRKY DNA binding domain containing protein)
- LOC100381682 (uncharacterized LOC100381682)
- LOC100382344 (uncharacterized LOC100382344)
- LOC100383070 (uncharacterized LOC100383070)
- LOC100383722 (uncharacterized LOC100383722)
- LOC100383957 (uncharacterized LOC100383957)
- LOC100384128 (putative WRKY transcription factor 34)
- LOC100384623 (uncharacterized LOC100384623)
- LOC100501507 (probable WRKY transcription factor 65)
- LOC100501702 (Putative WRKY DNA-binding domain superfamily protein)
- LOC100502167 (uncharacterized LOC100502167)
- LOC100857064 (probable WRKY transcription factor 51)
- LOC103626027 (probable WRKY transcription factor 2)
- LOC103627147 (WRKY transcription factor WRKY51)
- LOC103627587 (probable WRKY transcription factor 14)
- LOC103628879 (probable WRKY transcription factor 9)
- LOC103630630 (probable WRKY transcription factor 24)
- LOC103630663 (probable WRKY transcription factor 50)
- LOC103630738 (Putative WRKY DNA-binding domain superfamily protein)
- LOC103630747 (WRKY transcription factor 42)
- LOC103633564 (probable WRKY transcription factor 70)
- LOC103634641 (probable WRKY transcription factor 31)
- LOC103635341 (WRKY transcription factor 42)
- LOC103635353 (probable WRKY transcription factor 41)
- LOC103635399 (WRKY transcription factor WRKY28)
- LOC103636034 (probable WRKY transcription factor 72)
- LOC103636098 (WRKY transcription factor 22)
- LOC103636132 (probable WRKY transcription factor 54)
- LOC103636510 (WRKY transcription factor WRKY62)
- LOC103636541 (WRKY transcription factor WRKY24)
- LOC103636675 (probable WRKY transcription factor 75)
- LOC103637745 (probable WRKY transcription factor 35)
- LOC103638821 (WRKY transcription factor WRKY28)
- LOC103639063 (probable WRKY transcription factor 4)
- LOC103639781 (probable WRKY transcription factor 53)
- LOC103639796 (uncharacterized LOC103639796)
- LOC103641154 (probable WRKY transcription factor 3)
- LOC103641355 (probable WRKY transcription factor 47)
- LOC103641750 (probable WRKY transcription factor 34)
- LOC103642019 (probable WRKY transcription factor 35)
- LOC103644188 (uncharacterized LOC103644188)
- LOC103645621 (uncharacterized LOC103645621)
- LOC103645995 (probable WRKY transcription factor 14)
- LOC103647153 (uncharacterized LOC103647153)
- LOC103647154 (probable WRKY transcription factor 70)
- LOC103647375 (probable WRKY transcription factor 53)
- LOC103648003 (uncharacterized LOC103648003)
- LOC103649526 (WRKY transcription factor 6)
- LOC103649650 (probable WRKY transcription factor 48)
- LOC103649651 (probable WRKY transcription factor 72)
- LOC103650062 (probable WRKY transcription factor 31)
- LOC103651062 (probable WRKY transcription factor 4)
- LOC103651063 (probable WRKY transcription factor 62)
- LOC103651065 (probable WRKY transcription factor 64)
- LOC103651266 (probable WRKY transcription factor 51)
- LOC103651407 (WRKY transcription factor 72A)
- LOC103651472 (WRKY transcription factor 22)
- LOC103651699 (uncharacterized LOC103651699)
- LOC103652912 (probable WRKY transcription factor 24)
- LOC103653860 (probable WRKY transcription factor 12)
- LOC103654285 (WRKY transcription factor 23)
- LOC103654474 (probable WRKY transcription factor 2)
- LOC107457600 (Putative WRKY DNA-binding domain superfamily protein)
- LOC107546771 (putative WRKY transcription factor 50)
- LOC109942268 (WRKY DNA-binding transcription factor 70)
- LOC118476989 (WRKY DNA-binding transcription factor 70-like)
- LOC732738 (WRKY DNA-binding protein 1)
- WRKY91
- Zm00001eb020400
- Zm00001eb163850
- Zm00001eb206730
- Zm00001eb271190
- Zm00001eb275080
- Zm00001eb278090
- Zm00001eb285050
- Zm00001eb298580
- Zm00001eb368850
- Zm00001eb368860
- Zm00001eb419370
- Zm00001eb421820
- Zm00001eb441670

RNA biosynthesis > transcriptional regulation > WRKY transcription factor activity > WRKY-regulatory transcriptional co-factor (VQ) (9):
- LOC100272484 (Protein HAIKU1)
- LOC100280124 (uncharacterized LOC100280124)
- LOC100280592 (DNA-binding WRKY)
- LOC100281024 (VQ motif family protein)
- LOC100281143 (uncharacterized LOC100281143)
- LOC100284623 (DNA-binding WRKY)
- LOC100284920 (DNA-binding WRKY)
- LOC103640885 (VQ motif family protein)
- Zm00001eb025590
